Receptor: PDX11
Organism: Oryza sativa Japonica Group
Protein name: Probable pyridoxal 5'-phosphate synthase subunit PDX1.1

Ligands in cell-cell communication lists:
1. Os01g0382400: listed by PlantPhoneDB; from orthologs
2. Os03g0151800: listed by PlantPhoneDB; from orthologs
3. Q7F2P0: listed by PlantPhoneDB; from orthologs